Pathway: Cell cycle - Caulobacter - Neorickettsia helminthoeca
KEGG pathway nhm04112
Organism: Neorickettsia helminthoeca (Prokaryotes > Bacteria > Alphaproteobacteria > Neorickettsia)
Projected from a reference pathway through KEGG orthologs, so not all of it need apply to this organism.
Only part of this genome's gene assignments is listed here.
Class: Cellular Processes > Cell growth and death

Cell cycle progression of Caulobacter crescentus is implemented by an elaborate transcriptional regulatory network. During the life cycle, Caulobacter divides asymmetrically producing two distinct cell types with specialized development programs. The sessile stalked cell immediately initiates a new round of division cycle, whereas the motile swarmer cell remains in the G1 phase for a defined interval before differentiating into the stalked cell and entering into the S phase. The division process is centered around three master regulator proteins, DnaA, GcrA, and CtrA. DnaA and GcrA together drive the synthesis of proteins needed to complete DNA replication. CtrA controls the transcription of a diverse group of genes, which are required for essential morphological, metabolic, and cell cycle events.

[Interactions and regulation (reference wiring, genes placed by orthology)]
- NHE_0008 [pleC] activates pleD by phosphorylation.
- dnaA induces expression of dnaB.
- The complex of NHE_0715 [clpP] + clpX inhibits ctrA.
- ctrA induces expression of NHE_0566 [ftsQ], ftsZ, ftsA, NHE_0411 [ftsW], NHE_0090 [murG] and pleD.

[Genes]
- lon (NHE_0336): ATP-dependent Lon protease [K01338; EC 3.4.21.53]
- NHE_0715: ATP-dependent Clp protease, protease subunit [K01358; EC 3.4.21.92]
- dnaA (NHE_0242): chromosomal replication initiator protein [K02313]
- dnaB (NHE_0532): replicative DNA helicase [K02314; EC 5.6.2.3]
- pleD (NHE_0487): two-component system, cell cycle response regulator [K02488; EC 2.7.7.65]
- NHE_0090: UDP-N-acetylglucosamine--N-acetylmuramyl-(pentapeptide) pyrophosphoryl-undecaprenol N-acetylglucosamine transferase [K02563; EC 2.4.1.227]
- ftsZ (NHE_0331): cell division protein FtsZ [K03531]
- clpX (NHE_0716): ATP-dependent Clp protease ATP-binding subunit ClpX [K03544]
- NHE_0411: peptidoglycan glycosyltransferase [K03588; EC 2.4.99.28]
- NHE_0566: cell division protein FtsQ [K03589]
- ftsA (NHE_0403): cell division protein FtsA [K03590]
- NHE_0426: aspartyl protease family protein [K06985]
- NHE_0008: two-component system, cell cycle sensor histidine kinase PleC [K07716; EC 2.7.13.3]
- rseP (NHE_0681): regulator of sigma E protease [K11749; EC 3.4.24.-]
- ctrA (NHE_0214): two-component system, cell cycle response regulator CtrA [K13584]
- NHE_0350: two-component system, cell cycle sensor histidine kinase and response regulator CckA [K13587; EC 2.7.13.3]
